EMBL GEMs Sphingopyxis alaskensis RB2256, a genome-scale metabolic model of Sphingopyxis alaskensis RB2256: subsystems with one or two reactions
The model file names no subsystems; reactions are grouped by the subsystem or pathway that their identifiers have in BiGG, VMH, KEGG or MetaCyc, so a group may be only a fragment of its pathway.

Benzoate degradation
- CoA + 3-Oxoadipyl-CoA => Acetyl-CoA + Succinyl-CoA in the cytosol. 3-oxoadipyl-CoA thiolase (EC 2.3.1.174), encoded by WP_011543165.1.

Urea cycle and metabolism of amino groups
- 4-Aminobutanal + H2O + NADP+ => 4-Aminobutanoate + 2 H+ + NADPH in the cytosol. 4-Aminobutyraldehyde:NAD+ oxidoreductase (EC 1.2.1.3), encoded by WP_011542726.1.

Aminosugars metabolism
- N-Acetyl-D-glucosamine 6-phosphate <=> N-Acetyl-D-glucosamine 1-phosphate in the cytosol. Phosphoacetylglucosamine mutase (EC 5.4.2.3), no gene assigned.

Carbohydrate Metabolism
- (S)-2-Acetolactate + H+ => CO2 + R Acetoin in the cytosol. Acetolactate decarboxylase (EC 4.1.1.5), no gene assigned.

Nucleotides
- DAMP + DATP <=> 2 DADP in the cytosol. Adenylate kinase (d form), encoded by WP_011543067.1.
- ATP + H+ + Sulfate => Adenosine 5'-phosphosulfate + Diphosphate in the cytosol. Sulfate adenylyltransferase (EC 2.7.7.4), encoded by WP_011541819.1 and WP_084764697.1.

Coenzymes and prosthetic groups
- 5-amino-1-(5-phospho-D-ribosyl)imidazole + H2O => 4-Amino-5-hydroxymethyl-2-methylpyrimidine + Glycolaldehyde + 0.5 O2 + Phosphate in the cytosol. 4 amino 5 hydroxymethyl 2 methylpyrimidine synthetase, encoded by WP_011542654.1.

Purine metabolism (De novo)
- 5-amino-1-(5-phospho-D-ribosyl)imidazole + ATP + CO2 + H2O => 5-amino-1-(5-phospho-D-ribosyl)imidazole-4-carboxylate + ADP + 2 H+ + Phosphate in the cytosol. Phosphoribosylaminoimidazole carboxylase  ATP dependent, encoded by WP_011542646.1 and WP_084764743.1.

IMP Biosynthesis
- 5-amino-1-(5-phospho-D-ribosyl)imidazole + CO2 <=> 5-amino-1-(5-phospho-D-ribosyl)imidazole-4-carboxylate + H+ in the cytosol. Phosphoribosylaminoimidazole carboxylase (EC 4.1.1.21), encoded by WP_011542646.1 and WP_084764743.1.

Glycerolipid metabolism
- D-Glyceraldehyde + H+ + NADPH => Glycerol + NADP+ in the cytosol. Alcohol dehydrogenase  glycerol  NADP (EC 1.1.1.72), encoded by WP_011541657.1.
- D-Glyceraldehyde + H2O + NAD+ => (R)-Glycerate + 2 H+ + NADH in the cytosol. D-Glyceraldehyde dehydrogenase (EC 1.2.1.3), encoded by WP_011541177.1 or WP_011542726.1.

Redox Metabolism
- Hydrogen peroxide + Methanol => Formaldehyde + 2 H2O in the cytosol. Peroxidase (multiple substrates) (EC 1.11.1.7), encoded by WP_011542431.1.
- Formaldehyde + H2O + NAD+ => Formate + 2 H+ + NADH in the cytosol. Aldehyde dehydrogenase  formaldehyde  NAD (EC 1.2.1.46), encoded by WP_011541177.1.

Glycine, serine and threonine metabolism
- Betaine aldehyde + H2O + NAD+ => Glycine betaine + 2 H+ + NADH in the cytosol. Betaine-aldehyde dehydrogenase (EC 1.2.1.8), encoded by WP_011541208.1.

Alternate Carbon and Nitrogen source, Amines and Polyamines Metabolism
- Betaine aldehyde + H2O + NADP+ => Glycine betaine + 2 H+ + NADPH in the cytosol. Betaine-aldehyde dehydrogenase (EC 1.2.1.8), encoded by WP_011541208.1.
- H2O + Choline sulfate => Choline + H+ + Sulfate in the cytosol. CHOLINE-SULFATASE-RXN (EC 3.1.6.6), encoded by WP_011541318.1.

Aromatic Compounds Degradation, Toluene Pathway
- O2 + Catechol => 2-Hydroxymuconate semialdehyde in the cytosol. Catechol 2 3 dioxygenase (EC 1.13.11.2), encoded by WP_011543385.1.
- H2O + 2-Hydroxymuconate semialdehyde => Formate + 2 H+ + 2-Oxopent-4-enoate in the cytosol. 2 hydroxymuconic semi aldehyde (EC 3.7.1.9), encoded by WP_011540358.1.

Other Amino Acid Metabolism
- Choline + NAD+ => Betaine aldehyde + H+ + NADH in the cytosol. Choline dehydrogenase (EC 1.1.1.1), encoded by WP_011540622.1 or WP_011542615.1.
- L-Alanine + Reduced glutathione => Cys-Gly + 5 L Glutamyl L alanine in the cytosol. G glutamyltransferase (EC 2.3.2.2), encoded by WP_041383049.1 and WP_041383238.1.

Pyrimidine metabolism
- CTP + H+ + H2O => Ammonium + UTP in the cytosol. DCTP deaminase (EC 3.5.4.13), encoded by WP_011541072.1.
- ITP + Uridine => H+ + IDP + UMP in the cytosol. Uridine kinase (ITP:Uridine) (EC 2.7.1.48), no gene assigned.

Purine metabolism
- ATP + Deoxyguanosine => ADP + DGMP + H+ in the cytosol. Deoxyguanosine kinase (EC 2.7.1.113, 2.7.1.145, 2.7.1.74), no gene assigned.

Folate biosynthesis
- Dihydroneopterin => Glycolaldehyde + 2 Amino 4 hydroxy 6 hydroxymethyl 7 8 dihydropteridine in the cytosol. Dihydroneopterin aldolase, no gene assigned.
- 4-Aminobenzoate + 2 Amino 4 hydroxy 6 hydroxymethyl 7 8 dihydropteridine => Dihydropteroate + H2O in the cytosol. Dihydropteroate synthase, encoded by WP_011541272.1.

UTP/CTP de novo Synthesis
- (S)-Dihydroorotate + Menaquinone 6 <=> Orotate + Menaquinol 6 in the cytosol. DHORD3 (EC 1.3.3.1), encoded by WP_011540991.1.

Riboflavin metabolism
- GTP + 3 H2O => Formate + 2 H+ + Diphosphate + 2 5 Diamino 6 hydroxy 4 5 phosphoribosylamino pyrimidine in the cytosol. GTP cyclohydrolase II, encoded by WP_011543250.1 or WP_041383388.1.
- H+ + H2O + 2 5 Diamino 6 hydroxy 4 5 phosphoribosylamino pyrimidine => 5-Amino-6-(5'-phosphoribosylamino)uracil + Ammonium in the cytosol. Diaminohydroxyphosphoribosylaminopyrimidine deaminase, encoded by WP_041384199.1.

Tetrahydrobiopterin
- H+ + NADH + 6,7-Dihydrobiopterin => NAD+ + Tetrahydrobiopterin in the cytosol. 6,7-dihydropteridine reductase (EC 1.5.1.34), no gene assigned.

Fructose and mannose metabolism
- D-Fructose 1-phosphate <=> Dihydroxyacetone phosphate + D-Glyceraldehyde in the cytosol. D Fructose 1 phosphate D glyceraldehyde 3 phosphate lyase (EC 4.1.2.13), no gene assigned.
- GTP + H+ + D-Mannose 1-phosphate => GDP-D-mannose + Diphosphate in the cytosol. Mannose 1 phosphate guanylyltransferase (EC 2.7.7.13), encoded by WP_049754569.1.

Methane metabolism
- Formate + NAD+ => CO2 + NADH in the cytosol. Formate dehydrogenase (EC 1.2.1.2), encoded by WP_011540502.1 and WP_011540504.1.

Membrane bioenergetics
- FMN + H+ + NADPH => NADP+ + Flavin mononucleotide reduced in the cytosol. FMN reductase  NADPH dependent, no gene assigned.

Respiratory chain
- NADP+ + Reduced ferredoxin <=> H+ + NADPH + Oxidized ferredoxin in the cytosol. FRDO (EC 1.18.1.2), encoded by WP_011541841.1 and WP_041383180.1.
- D-Lactate + Menaquinone 6 => Pyruvate + Menaquinol 6 in the cytosol. LDH D1, no gene assigned.

Galactose metabolism
- H2O + Tryptophanyl-beta-D-glucuronide => D-Glucuronate + H+ + L-Tryptophan in the cytosol. Beta-glucuronidase (tryptophanyl), encoded by WP_011541322.1.
- L-Tryptophan + UDP-D-glucuronate <=> UDP + Tryptophanyl-beta-D-glucuronide in the cytosol. Glucuronosyltransferase (tryptophanyl), no gene assigned.

Putative Transporters
- D-Glucarate [extracellular space] + H+ [extracellular space] <=> D-Glucarate [cytosol] + H+ [cytosol]. D-glucarate transport via proton symport, reversible, encoded by WP_011543312.1.

Glyoxylate and dicarboxylate metabolism
- Glyoxylate + H2O + NAD+ => 2 H+ + NADH + Oxalate in the cytosol. Glyoxylate oxidase, encoded by WP_011541177.1 or WP_011542726.1.

Calvin cycle/Pentose phosphate pathway
- (R)-S-Lactoylglutathione <=> Reduced glutathione + Methylglyoxal in the cytosol. Glyoxalase I; Ni-dependent (EC 4.4.1.5), encoded by WP_011540996.1.

Glutathione metabolism
- 2 Reduced glutathione + Hydrogen peroxide => Oxidized glutathione + 2 H2O in the cytosol. Glutathione peridoxase (EC 1.11.1.9), encoded by WP_011541479.1.
- ATP + 2 H2O + 5-Oxoproline => ADP + L-Glutamate + H+ + Phosphate in the cytosol. 5-Oxoproline amidohydrolase (ATP-hydrolysing) (ir) (EC 3.5.2.9), no gene assigned.

Laminarine Metabolism
- 14 H2O + Laminarin (n=30 repeat units, beta -1,3 glc) => 15 Laminaribiose in the extracellular space. Laminarinase (extracellular), encoded by WP_011541225.1.

Starch and sucrose metabolism
- H2O + Maltose => 2 D-Glucose in the cytosol. Alpha glucosidase (EC 3.2.1.20), encoded by WP_011540500.1.
- Maltose + Phosphate => D-Glucose + Beta D Glucose 1 phosphate in the cytosol. Maltose phosphorylase (EC 2.4.1.8), encoded by WP_011540618.1.

Polyprenyl Metabolism
- 2-C-methyl-D-erythritol 2,4-cyclodiphosphate + H+ => 1-hydroxy-2-methyl-2-(E)-butenyl 4-diphosphate + H2O in the cytosol. 2C-methyl-D-erythritol 2,4 cyclodiphosphate dehydratase, encoded by WP_011542138.1.

Inositol phosphate metabolism
- D-Glucose 6-phosphate => 1D-myo-Inositol 1-phosphate in the cytosol. Myo Inositol 1 phosphate synthase (EC 5.5.1.4), encoded by WP_011540950.1.

1 2 Propanediol Catabolism
- CoA + NAD+ + Propanal <=> H+ + NADH + Propanoyl-CoA in the cytosol. Methylmalonate-semialdehyde dehydrogenase (propanol) (EC 1.2.1.87), encoded by WP_011543316.1.

Inositol Metabolism
- CoA + Malonate semialdehyde + NAD+ => Acetyl-CoA + CO2 + NADH in the cytosol. Methylmalonate-semialdehyde dehydrogenase (malonic semialdehyde) (EC 1.2.1.27), encoded by WP_011543316.1.

Propanoate metabolism
- CoA + NAD+ + (S)-Methylmalonate semialdehyde => CO2 + NADH + Propanoyl-CoA in the cytosol. (S)-Methylmalonate semialdehyde:NAD+ oxidoreductase (CoA-propanoylating) (EC 1.2.1.27), no gene assigned.

NAD Metabolism
- ATP + Deamino-NAD+ + L-Glutamine + H2O => AMP + L-Glutamate + H+ + NAD+ + Diphosphate in the cytosol. Nicotinate-mononucleotide adenylyltransferase (EC 6.3.5.1), encoded by WP_011543212.1.

Other
- H+ + Ammonia <=> Ammonium in the cytosol. Ammomnium proton dissociation, spontaneous (no gene).

Biomass and maintenance functions
- ATP + H2O => ADP + H+ + Phosphate in the cytosol. Nucleoside-triphosphatase (ATP) (EC 3.6.4.9), encoded by WP_011540715.1 or WP_011541899.1.
- ATP + H2O => ADP + H+ + Phosphate in the cytosol. ATP maintenance requirement (EC 3.6.1.15, 3.6.1.3, 3.6.1.5), spontaneous (no gene).

Homogentisate Pathway
- O2 + L-Phenylalanine + Tetrahydrobiopterin => H2O + L-Tyrosine + 6,7-Dihydrobiopterin in the cytosol. L-Phenylalanine,tetrahydrobiopterin:oxygen oxidoreductase (4-hydroxylating) Phenylalanine, tyrosine and tryptophan biosynthesis EC:1.14.16.1, encoded by WP_011540865.1.

Respiration
- ATP + Diphosphate => ADP + Inorganic triphosphate in the cytosol. Polyphosphate kinase, encoded by WP_011542042.1 or WP_049754734.1.
- ATP + Phosphate => ADP + Diphosphate in the cytosol. Polyphosphate kinase, encoded by WP_011542042.1.

Nucleotides and nucleic acids
- ATP + N2-Formyl-N1-(5-phospho-D-ribosyl)glycinamide + L-Glutamine + H2O => ADP + 2-(Formamido)-N1-(5-phospho-D-ribosyl)acetamidine + L-Glutamate + 2 H+ + Phosphate in the cytosol. Phosphoribosylformylglycinamidine synthase (EC 6.3.5.3), encoded by WP_011540901.1 and WP_011540902.1 and WP_011542482.1.
- ATP + 2-(Formamido)-N1-(5-phospho-D-ribosyl)acetamidine => ADP + 5-amino-1-(5-phospho-D-ribosyl)imidazole + H+ + Phosphate in the cytosol. Phosphoribosylaminoimidazole synthetase (EC 6.3.3.1), encoded by WP_011542050.1.

Oxidoreduction of electron transfer metabolites
- H+ + NADPH + Succinyl-CoA <=> CoA + NADP+ + Succinic semialdehyde in the cytosol. Succinyl-coA reductase (NADPH) (EC 1.2.1.76), encoded by WP_011542401.1.

SUC transport
- ATP [cytosol] + H2O [cytosol] + Sucrose [extracellular space] => ADP [cytosol] + H+ [cytosol] + Phosphate [cytosol] + Sucrose [cytosol]. Sucrose transport in via ABC transport, no gene assigned.

Cofactor and Prosthetic Group Metabolism
- Hydrogen peroxide + Reduced thioredoxin => 2 H2O + Oxidized thioredoxin in the cytosol. Hydrogen peroxide reductase (thioredoxin) (EC 1.11.1.16), encoded by (WP_011540472.1 and WP_011542469.1) or (WP_011540718.1 and WP_011542469.1).